Signaling pathways regulating pluripotency of stem cells - Balaenoptera musculus (blue whale)
KEGG pathway bmus04550
Organism: Balaenoptera musculus (blue whale) (Eukaryotes > Animals > Mammals > Artiodactyla)
Projected from a reference pathway through KEGG orthologs, so not all of it need apply to this organism.
Class: Cellular Processes > Cellular community - eukaryotes

Pluripotent stem cells (PSCs) are basic cells with an indefinite self-renewal capacity and the potential to generate all the cell types of the three germinal layers. The types of PSCs known to date include embryonic stem (ES) and induced pluripotent stem (iPS) cells. ES cells are derived from the inner cell mass (ICM) of blastocyst-stage embryos. iPS cells are generated by reprogramming somatic cells back to pluripotent state with defined reprogramming factors, Oct4, Sox2, Klf4 and c-Myc (also known as Yamanaka factors). PSCs including ES cells and iPS cells are categorized into two groups by their morphology, gene expression profile and external signal dependence. Conventional mouse-type ES/iPS cells are called 'naive state' cells. They are mainly maintained under the control of LIF and BMP signaling. On the other hand, human-type ES/iPS cells, which are in need of Activin and FGF signaling, are termed 'primed state'. However, these signaling pathways converge towards the activation of a core transcriptional network that is similar in both groups and involves OCt4, Nanog and Sox2. The three transcription factors and their downstream target genes coordinately promote self-renewal and pluripotency.

## Interactions and regulation (reference wiring, genes placed by orthology)
  LIF activates LIFR/IL6ST.
  LIFR/IL6ST activates JAK1/JAK2/JAK3, GRB2 and PIK3CD group (PIK3CD, PIK3CA, PIK3CB, PIK3R1, PIK3R2, 118901944 [PIK3R1_2_3]).
  PIK3CD group indirectly activates AKT2/AKT3/AKT1.
  GRB2 indirectly activates MAP2K1/MAP2K2.
  MAP2K1/MAP2K2 activates MAPK3/MAPK1 by phosphorylation.
  MAPK3/MAPK1 inhibits TBX3.
  TBX3 induces expression of NANOG.
  NANOG induces expression of POU5F1/118895851 [POU5F].
  POU5F1/118895851 [POU5F] induces expression of SOX2.
  SOX2 induces expression of NANOG.
  JAK1/JAK2/JAK3 activates STAT3.
  STAT3 induces expression of KLF4/118893181 [KLF4] and MYC.
  KLF4/118893181 [KLF4] induces expression of SOX2.
  INHBA group (INHBA, INHBB, INHBC, INHBE) activates ACVR1B group (ACVR1B, ACVR1C, ACVR2A, ACVR2B).
  ACVR1B group activates SMAD2/SMAD3.
  NODAL activates ACVR1B group.
  BMP4 activates BMPR1A group (BMPR1A, BMPR1B, ACVR1, BMPR2).
  BMPR1A group activates SMAD1/SMAD5/SMAD9.
  BMPR1A group indirectly inhibits MAPK3/MAPK1 and MAPK13 group (MAPK13, MAPK14, MAPK11, MAPK12).
  SMAD1/SMAD5/SMAD9 induces expression of DUSP9 and ID1 group (ID1, ID2, ID3, ID4).
  SMAD1/SMAD5/SMAD9 binds SMAD4.
  DUSP9 inhibits MAPK3/MAPK1.
  WNT1 group (WNT1, WNT2, WNT2B, WNT3A, WNT3, WNT4, WNT5A, WNT5B, WNT6, WNT7B, WNT7A, WNT8A, WNT8B, WNT9B, WNT9A, WNT10A, WNT10B, WNT11, WNT16) activates FZD2 group (FZD2, FZD3, FZD4, FZD8, FZD5, FZD6, FZD7, FZD1, FZD10, FZD9).
  FZD2 group activates DVL2/DVL1/DVL3.
  DVL2/DVL1/DVL3 inhibits GSK3B.
  GSK3B inhibits CTNNB1 by phosphorylation.
  CTNNB1 inhibits TCF3.
  TCF3 represses expression of ESRRB.
  The complex of APC/APC2 + AXIN1/AXIN2 + CTNNB1 activates TCF7.
  SMAD2/SMAD3 binds SMAD4.
  FGF2 activates FGFR1 group (FGFR1, FGFR2, FGFR3, FGFR4).
  FGFR1 group activates HRAS group (HRAS, KRAS, NRAS, 118892044 [HRAS]) and PIK3CD group.
  HRAS group activates RAF1.
  RAF1 activates MAP2K1/MAP2K2 by phosphorylation.
  IGF1 activates IGF1R.
  IGF1R activates PIK3CD group.
  WNT1 group activates FZD2 group.
  GSK3B inhibits MYC by phosphorylation.

## Genes
  LIF (118880317): leukemia inhibitory factor [K05419]
  LIFR (118892303): leukemia inhibitory factor receptor isoform X1 [K05058]
  IL6ST (118891872): LOW QUALITY PROTEIN: interleukin-6 receptor subunit beta [K05060]
  JAK1 (118895748): LOW QUALITY PROTEIN: tyrosine-protein kinase JAK1 [K11217; EC 2.7.10.2]
  JAK2 (118896614): tyrosine-protein kinase JAK2 isoform X1 [K04447; EC 2.7.10.2]
  JAK3 (118891748): LOW QUALITY PROTEIN: tyrosine-protein kinase JAK3 [K11218; EC 2.7.10.2]
  STAT3 (118887532): signal transducer and activator of transcription 3 isoform X1 [K04692]
  118893181: Krueppel-like factor 4 [K17846]
  KLF4 (118896885): Krueppel-like factor 4 isoform X1 [K17846]
  SOX2 (118893889): transcription factor SOX-2 [K16796]
  MYC (118883580): myc proto-oncogene protein isoform X1 [K04377]
  GRB2 (118886410): growth factor receptor-bound protein 2 [K04364]
  MAP2K1 (118891063): dual specificity mitogen-activated protein kinase kinase 1 [K04368; EC 2.7.12.2]
  MAP2K2 (118892655): dual specificity mitogen-activated protein kinase kinase 2 isoform X1 [K04369; EC 2.7.12.2]
  MAPK3 (118880663): mitogen-activated protein kinase 3 isoform X1 [K04371; EC 2.7.11.24]
  MAPK1 (118906690): mitogen-activated protein kinase 1 [K04371; EC 2.7.11.24]
  PIK3CD (118892181): phosphatidylinositol 4,5-bisphosphate 3-kinase catalytic subunit delta isoform isoform X1 [K00922; EC 2.7.1.153]
  PIK3CA (118894592): LOW QUALITY PROTEIN: phosphatidylinositol 4,5-bisphosphate 3-kinase catalytic subunit alpha isoform [K00922; EC 2.7.1.153]
  PIK3CB (118894671): phosphatidylinositol 4,5-bisphosphate 3-kinase catalytic subunit beta isoform isoform X1 [K00922; EC 2.7.1.153]
  PIK3R1 (118891709): phosphatidylinositol 3-kinase regulatory subunit alpha isoform X1 [K02649]
  PIK3R2 (118892996): phosphatidylinositol 3-kinase regulatory subunit beta isoform X1 [K02649]
  118901944: phosphatidylinositol 3-kinase regulatory subunit gamma [K02649]
  AKT2 (118884787): RAC-beta serine/threonine-protein kinase isoform X1 [K04456; EC 2.7.11.1]
  AKT3 (118900614): RAC-gamma serine/threonine-protein kinase isoform X1 [K04456; EC 2.7.11.1]
  AKT1 (118890216): RAC-alpha serine/threonine-protein kinase isoform X1 [K04456; EC 2.7.11.1]
  TBX3 (118880031): T-box transcription factor TBX3 isoform X1 [K10177]
  NANOG (118902119): homeobox protein NANOG isoform X1 [K10164]
  INHBA (118901048): inhibin beta A chain [K04667]
  INHBB (118898443): inhibin beta B chain [K22687]
  INHBC (118902308): inhibin beta C chain [K22688]
  INHBE (118902359): inhibin beta E chain [K22689]
  NODAL (118882698): nodal homolog isoform X1 [K04666]
  ACVR1B (118901903): activin receptor type-1B isoform X1 [K13567; EC 2.7.11.30]
  ACVR1C (118898108): activin receptor type-1C [K13568; EC 2.7.11.30]
  ACVR2A (118897886): activin receptor type-2A [K04670; EC 2.7.11.30]
  ACVR2B (118903018): activin receptor type-2B isoform X1 [K13596; EC 2.7.11.30]
  SMAD2 (118906922): mothers against decapentaplegic homolog 2 isoform X1 [K04500]
  SMAD3 (118890561): mothers against decapentaplegic homolog 3 isoform X1 [K23605]
  BMP4 (118891260): LOW QUALITY PROTEIN: bone morphogenetic protein 4 [K04662]
  BMPR1A (118882590): bone morphogenetic protein receptor type-1A [K04673; EC 2.7.11.30]
  BMPR1B (118896016): bone morphogenetic protein receptor type-1B [K13578; EC 2.7.11.30]
  ACVR1 (118898176): activin receptor type-1 [K04675; EC 2.7.11.30]
  BMPR2 (118897810): bone morphogenetic protein receptor type-2 isoform X1 [K04671; EC 2.7.11.30]
  SMAD1 (118895584): mothers against decapentaplegic homolog 1 [K04676]
  SMAD5 (118892310): mothers against decapentaplegic homolog 5 [K16790]
  SMAD9 (118884323): LOW QUALITY PROTEIN: mothers against decapentaplegic homolog 9 [K16791]
  SMAD4 (118906696): mothers against decapentaplegic homolog 4 [K04501]
  ID1 (118881996): DNA-binding protein inhibitor ID-1 [K04680]
  ID2 (118906438): DNA-binding protein inhibitor ID-2 [K17693]
  ID3 (118885423): DNA-binding protein inhibitor ID-3 [K17694]
  ID4 (118904088): DNA-binding protein inhibitor ID-4 isoform X1 [K17695]
  DUSP9 (118888702): dual specificity protein phosphatase 9 [K18498; EC 3.1.3.16, 3.1.3.48]
  MAPK13 (118904356): mitogen-activated protein kinase 13 isoform X1 [K04441; EC 2.7.11.24]
  MAPK14 (118904357): mitogen-activated protein kinase 14 isoform X1 [K04441; EC 2.7.11.24]
  MAPK11 (118901762): mitogen-activated protein kinase 11 isoform X1 [K04441; EC 2.7.11.24]
  MAPK12 (118901763): mitogen-activated protein kinase 12 isoform X1 [K04441; EC 2.7.11.24]
  WNT1 (118902702): proto-oncogene Wnt-1 [K03209]
  WNT2 (118900444): protein Wnt-2 [K00182]
  WNT2B (118887326): protein Wnt-2b isoform X1 [K00182]
  WNT3A (118892954): protein Wnt-3a [K00312]
  WNT3 (118886840): proto-oncogene Wnt-3 [K00312]
  WNT4 (118895516): protein Wnt-4 isoform X1 [K00408]
  WNT5A (118904326): protein Wnt-5a isoform X1 [K00444]
  WNT5B (118902166): protein Wnt-5b isoform X1 [K00444]
  WNT6 (118898154): protein Wnt-6 isoform X1 [K00445]
  WNT7B (118902847): protein Wnt-7b isoform X1 [K00572]
  WNT7A (118903109): protein Wnt-7a [K00572]
  WNT8A (118892532): protein Wnt-8a [K00714]
  WNT8B (118882652): protein Wnt-8b [K00714]
  WNT9B (118886662): protein Wnt-9b [K01064]
  WNT9A (118893397): protein Wnt-9a [K01064]
  WNT10A (118897747): protein Wnt-10a isoform X1 [K01357]
  WNT10B (118902265): protein Wnt-10b [K01357]
  WNT11 (118900158): protein Wnt-11 isoform X1 [K01384]
  WNT16 (118900824): protein Wnt-16 [K01558]
  FZD7 (118898248): frizzled-7 [K02432]
  FZD1 (118900455): frizzled-1 [K02432]
  FZD2 (118886169): frizzled-2 [K02235]
  FZD3 (118897387): frizzled-3 isoform X1 [K02329]
  FZD4 (118899439): frizzled-4 isoform X1 [K02354]
  FZD8 (118891047): frizzled-8 [K02375]
  FZD5 (118894594): frizzled-5 [K02375]
  FZD6 (118883840): frizzled-6 isoform X1 [K02376]
  FZD10 (118880344): frizzled-10 [K02842]
  FZD9 (118881326): frizzled-9 [K02842]
  DVL2 (118886461): LOW QUALITY PROTEIN: segment polarity protein dishevelled homolog DVL-2 [K02353]
  DVL1 (118893584): segment polarity protein dishevelled homolog DVL-1 isoform X1 [K02353]
  DVL3 (118894624): segment polarity protein dishevelled homolog DVL-3 isoform X1 [K02353]
  GSK3B (118894954): glycogen synthase kinase-3 beta isoform X1 [K03083; EC 2.7.11.26]
  AXIN1 (118881169): axin-1 isoform X1 [K02157]
  AXIN2 (118886265): axin-2 isoform X1 [K04385]
  APC (118891954): adenomatous polyposis coli protein isoform X1 [K02085]
  APC2 (118892175): adenomatous polyposis coli protein 2 isoform X1 [K02085]
  CTNNB1 (118903019): catenin beta-1 isoform X1 [K02105]
  TCF3 (118891851): transcription factor E2-alpha isoform X1 [K09063]
  ESRRB (118891326): steroid hormone receptor ERR2 isoform X1 [K08553]
  TCF7 (118892102): transcription factor 7 isoform X1 [K02620]
  118895851: LOW QUALITY PROTEIN: POU domain, class 5, transcription factor 1-like [K09367]
  POU5F1 (118903668): POU domain, class 5, transcription factor 1 [K09367]
  FGF2 (118895460): LOW QUALITY PROTEIN: fibroblast growth factor 2 [K18497]
  FGFR1 (118887767): fibroblast growth factor receptor 1 isoform X1 [K04362; EC 2.7.10.1]
  FGFR2 (118882534): fibroblast growth factor receptor 2 isoform X1 [K05093; EC 2.7.10.1]
  FGFR3 (118895440): fibroblast growth factor receptor 3 isoform X1 [K05094; EC 2.7.10.1]
  FGFR4 (118893430): fibroblast growth factor receptor 4 isoform X1 [K05095; EC 2.7.10.1]
  118892044: GTPase HRas-like [K02833]
  HRAS (118899209): GTPase HRas isoform X1 [K02833]
  KRAS (118901791): GTPase KRas isoform X1 [K07827]
  NRAS (118893681): GTPase NRas [K07828]
  RAF1 (118904127): RAF proto-oncogene serine/threonine-protein kinase isoform X1 [K04366; EC 2.7.11.1]
  IGF1 (118901824): insulin-like growth factor I isoform X1 [K05459]
  IGF1R (118890679): insulin-like growth factor 1 receptor isoform X1 [K05087; EC 2.7.10.1]
  HESX1 (118903737): homeobox expressed in ES cells 1 isoform X1 [K09354]
  ZIC3 (118888639): zinc finger protein ZIC 3 isoform X1 [K18487]
  118892451: LOW QUALITY PROTEIN: left-right determination factor 2-like [K04668]
  118905941: left-right determination factor 2-like isoform X1 [K04668]
  SKIL (118894303): ski-like protein isoform X1 [K18499]
  118902196: LOW QUALITY PROTEIN: ski-like protein [K18499]
  SMARCAD1 (118895926): SWI/SNF-related matrix-associated actin-dependent regulator of chromatin subfamily A containing DEAD/H box 1 isoform X1 [K14439; EC 5.6.2.-]
  KAT6A (118887764): histone acetyltransferase KAT6A [K11305; EC 2.3.1.48]
  SETDB1 (118897508): histone-lysine N-methyltransferase SETDB1 isoform X1 [K11421; EC 2.1.1.366]
  JARID2 (118903413): LOW QUALITY PROTEIN: protein Jumonji [K11478]
  118895580: LOW QUALITY PROTEIN: RE1-silencing transcription factor-like [K09222]
  118895754: RE1-silencing transcription factor-like [K09222]
  RIF1 (118897779): telomere-associated protein RIF1 isoform X1 [K11138]
  PCGF1 (118905871): polycomb group RING finger protein 1 [K11487]
  PCGF2 (118887275): polycomb group RING finger protein 2 isoform X1 [K11460]
  PCGF3 (118895604): polycomb group RING finger protein 3 isoform X1 [K11488]
  BMI1 (118890446): polycomb complex protein BMI-1 [K11459]
  118890956: LOW QUALITY PROTEIN: polycomb group RING finger protein 5-like [K11489]
  PCGF5 (118882496): LOW QUALITY PROTEIN: polycomb group RING finger protein 5 [K11489]
  PCGF6 (118882597): polycomb group RING finger protein 6 isoform X1 [K11470]
  PAX6 (118899155): paired box protein Pax-6 isoform X1 [K08031]
  MEIS1 (118906384): homeobox protein Meis1 isoform X1 [K15613]
  HOXD1 (118897727): homeobox protein Hox-D1 isoform X1 [K09301]
  HOXB1 (118887007): homeobox protein Hox-B1 [K09301]
  HOXA1 (118900881): homeobox protein Hox-A1 isoform X1 [K09301]
  LHX5 (118880091): LIM/homeobox protein Lhx5 [K18493]
  OTX1 (118905635): LOW QUALITY PROTEIN: homeobox protein OTX1 [K09326]
  NEUROG1 (118891802): neurogenin-1 [K09081]
  HAND1 (118892878): heart- and neural crest derivatives-expressed protein 1 isoform X1 [K09071]
  DLX5 (118900425): homeobox protein DLX-5 [K18489]
  MYF5 (118901909): myogenic factor 5 [K18484]
  ONECUT1 (118890411): hepatocyte nuclear factor 6 [K08026]
  ISL1 (118893232): insulin gene enhancer protein ISL-1 [K09370]
  ZFHX3 (118885235): zinc finger homeobox protein 3 [K09378]
  ESX1 (118888223): homeobox protein ESX1 [K18491]
  118888350: homeobox protein ESX1-like [K18491]

## Related pathways
  MAPK signaling pathway; PI3K-Akt signaling pathway; Wnt signaling pathway; TGF-beta signaling pathway; JAK-STAT signaling pathway
